Cellular respiration > oxidative phosphorylation > NADH dehydrogenase complex > module Q (electron output) > component NQO5/ND9
Physcomitrium patens, MapMan bin assignment (MapMan store resource 542)

Identifier: 2.4.1.2.2
Parent bin: Cellular respiration > oxidative phosphorylation > NADH dehydrogenase complex > module Q (electron output)

Genes assigned to this bin (1):
- q1xga5|q1xga5_phypa
